Organism: Atopomonas hussainii. Proteins placed by automatic annotation (unreviewed entries).

Sub-pathway: lipid IV(A) from (3R)-3-hydroxytetradecanoyl-[acyl-carrier-protein] and UDP-N-acetyl-alpha-D-glucosamine
Step 1 of 6: acyl-[acyl-carrier-protein]--UDP-N-acetylglucosamine O-acyltransferase (EC 2.3.1.129). Genes: lpxA (SAMN05216214_10473, A0A1H7ITZ2)
  a (3R)-hydroxyacyl-[ACP] + UDP-N-acetyl-alpha-D-glucosamine = a UDP-3-O-[(3R)-3-hydroxyacyl]-N-acetyl-alpha-D-glucosamine + holo-[ACP] [RHEA:67812]
Step 2 of 6: UDP-3-O-acyl-N-acetylglucosamine deacetylase (EC 3.5.1.108). Genes: lpxC (SAMN05216214_10752, A0A1H7LM78)
  a UDP-3-O-[(3R)-3-hydroxyacyl]-N-acetyl-alpha-D-glucosamine + H2O = a UDP-3-O-[(3R)-3-hydroxyacyl]-alpha-D-glucosamine + acetate [RHEA:67816]
Step 4 of 6: UDP-2,3-diacylglucosamine diphosphatase (EC 3.6.1.54). Genes: lpxH (SAMN05216214_11169, A0A1H7PMV1)
  UDP-2-N,3-O-bis[(3R)-3-hydroxytetradecanoyl]-alpha-D-glucosamine + H2O = 2-N,3-O-bis[(3R)-3-hydroxytetradecanoyl]-alpha-D-glucosaminyl 1-phosphate + UMP + 2 H(+) [RHEA:25213]
Step 6 of 6: tetraacyldisaccharide 4'-kinase (EC 2.7.1.130). Genes: lpxK (SAMN05216214_11484, A0A1H7RCD0)
  a lipid A disaccharide + ATP = a lipid IVA + ADP + H(+) [RHEA:67840]

Pathway: lipid IV(A) biosynthesis (glycolipid biosynthesis) in Atopomonas hussainii.
